One subsystem of EMBL GEMs Pelobacter propionicus DSM 2379, a genome-scale metabolic model of Pelobacter propionicus DSM 2379: 5 reactions and 10 genes.
The model file names no subsystems; reactions are grouped by the subsystem or pathway that their identifiers have in BiGG, VMH, KEGG or MetaCyc, so a group may be only a fragment of its pathway.

1. Alanine racemase, EC 5.1.1.1
   L-Alanine <-> D-Alanine  (cytosol)
   Genes: WP_011736452.1

2. L-alanine transaminase, EC 2.6.1.2
   2-Oxoglutarate + L-Alanine <-> L-Glutamate + Pyruvate  (cytosol)
   Genes: WP_011734893.1

3. Aspartate transaminase, EC 2.6.1.1
   2-Oxoglutarate + L-Aspartate <-> L-Glutamate + Oxaloacetate  (cytosol)
   Genes: WP_011734566.1 or WP_011734975.1 or WP_011736058.1

4. Asparagine synthase (glutamine-hydrolysing), EC 6.3.5.4
   L-Aspartate + ATP + L-Glutamine + H2O -> AMP + L-Asparagine + L-Glutamate + H+ + Diphosphate  (cytosol)
   Genes: WP_011734005.1 or WP_011736327.1 or WP_011736704.1

5. L-aspartase, EC 4.3.1.1
   L-Aspartate -> Fumarate + Ammonium  (cytosol)
   Genes: WP_011734494.1 or WP_011735402.1

Genes: WP_011736452.1, WP_011734893.1, WP_011734005.1, WP_011736327.1, WP_011736704.1, WP_011734494.1, WP_011735402.1, WP_011734566.1, WP_011734975.1, WP_011736058.1

Subsystem: Alanine and Aspartate Metabolism